Regulon: LOC101491985 targets
Species: Cicer arietinum
Database: PlantRegMap
Product: uncharacterized LOC101491985
Method: promoter scan with the factor's binding motif, no further support

Genes with the motif in their promoter (1756):
AP2, cemA, HP3, LOC101488272, LOC101488281, LOC101488296, LOC101488309, LOC101488312, LOC101488315, LOC101488343, LOC101488356, LOC101488358, LOC101488373, LOC101488374, LOC101488383, LOC101488395, LOC101488400, LOC101488447, LOC101488484, LOC101488526, LOC101488541, LOC101488566, LOC101488582, LOC101488602, LOC101488605,
LOC101488617, LOC101488621, LOC101488636, LOC101488640, LOC101488688, LOC101488705, LOC101488713, LOC101488730, LOC101488747, LOC101488752, LOC101488759, LOC101488774, LOC101488775, LOC101488784, LOC101488785, LOC101488792, LOC101488793, LOC101488803, LOC101488813, LOC101488818, LOC101488843, LOC101488848, LOC101488900, LOC101488930, LOC101488953,
LOC101488957, LOC101488961, LOC101488972, LOC101489007, LOC101489018, LOC101489029, LOC101489092, LOC101489134, LOC101489135, LOC101489155, LOC101489223, LOC101489260, LOC101489284, LOC101489285, LOC101489309, LOC101489332, LOC101489358, LOC101489361, LOC101489365, LOC101489366, LOC101489384, LOC101489410, LOC101489430, LOC101489466, LOC101489512,
LOC101489534, LOC101489542, LOC101489572, LOC101489578, LOC101489601, LOC101489641, LOC101489649, LOC101489654, LOC101489669, LOC101489707, LOC101489792, LOC101489870, LOC101489872, LOC101489891, LOC101489964, LOC101489974, LOC101490004, LOC101490008, LOC101490069, LOC101490078, LOC101490093, LOC101490106, LOC101490114, LOC101490117, LOC101490150,
LOC101490167, LOC101490226, LOC101490244, LOC101490270, LOC101490320, LOC101490334, LOC101490361, LOC101490420, LOC101490431, LOC101490448, LOC101490466, LOC101490486, LOC101490516, LOC101490539, LOC101490565, LOC101490573, LOC101490598, LOC101490610, LOC101490624, LOC101490641, LOC101490666, LOC101490676, LOC101490684, LOC101490687, LOC101490688,
LOC101490701, LOC101490725, LOC101490748, LOC101490756, LOC101490766, LOC101490797, LOC101490804, LOC101490809, LOC101490810, LOC101490824, LOC101490831, LOC101490897, LOC101490927, LOC101490929, LOC101490955, LOC101490987, LOC101491007, LOC101491041, LOC101491052, LOC101491076, LOC101491078, LOC101491096, LOC101491113, LOC101491122, LOC101491133,
LOC101491189, LOC101491218, LOC101491243, LOC101491245, LOC101491287, LOC101491300, LOC101491304, LOC101491324, LOC101491353, LOC101491363, LOC101491392, LOC101491396, LOC101491422, LOC101491429, LOC101491439, LOC101491451, LOC101491475, LOC101491485, LOC101491486, LOC101491531, LOC101491533, LOC101491557, LOC101491559, LOC101491570, LOC101491599,
LOC101491637, LOC101491649, LOC101491651, LOC101491676, LOC101491677, LOC101491690, LOC101491746, LOC101491766, LOC101491787, LOC101491801, LOC101491813, LOC101491834, LOC101491870, LOC101491890, LOC101491893, LOC101491911, LOC101491912, LOC101491923, LOC101491936, LOC101491965, LOC101491972, LOC101491975, LOC101491986, LOC101491987, LOC101491991,
LOC101491994, LOC101491995, LOC101491997, LOC101492041, LOC101492048, LOC101492052, LOC101492083, LOC101492084, LOC101492153, LOC101492160, LOC101492188, LOC101492199, LOC101492218, LOC101492219, LOC101492221, LOC101492226, LOC101492234, LOC101492265, LOC101492267, LOC101492273, LOC101492323, LOC101492355, LOC101492360, LOC101492389, LOC101492399,
LOC101492411, LOC101492431, LOC101492493, LOC101492516, LOC101492530, LOC101492536, LOC101492539, LOC101492541, LOC101492556, LOC101492567, LOC101492575, LOC101492604, LOC101492617, LOC101492628, LOC101492669, LOC101492678, LOC101492706, LOC101492734, LOC101492745, LOC101492761, LOC101492768, LOC101492774, LOC101492778, LOC101492788, LOC101492789,
LOC101492807, LOC101492838, LOC101492877, LOC101492880, LOC101492882, LOC101492910, LOC101492964, LOC101492979, LOC101492988, LOC101493008, LOC101493015, LOC101493040, LOC101493047, LOC101493052, LOC101493054, LOC101493087, LOC101493117, LOC101493125, LOC101493156, LOC101493239, LOC101493252, LOC101493291, LOC101493337, LOC101493356, LOC101493382,
LOC101493394, LOC101493398, LOC101493406, LOC101493420, LOC101493423, LOC101493436, LOC101493506, LOC101493519, LOC101493524, LOC101493594, LOC101493603, LOC101493618, LOC101493633, LOC101493635, LOC101493638, LOC101493697, LOC101493705, LOC101493707, LOC101493718, LOC101493737, LOC101493756, LOC101493784, LOC101493787, LOC101493793, LOC101493817,
LOC101493822, LOC101493825, LOC101493843, LOC101493846, LOC101493849, LOC101493851, LOC101493872, LOC101493881, LOC101493894, LOC101493896, LOC101493941, LOC101493945, LOC101493948, LOC101493973, LOC101494016, LOC101494040, LOC101494045, LOC101494047, LOC101494062, LOC101494101, LOC101494111, LOC101494124, LOC101494127, LOC101494159, LOC101494182,
LOC101494185, LOC101494190, LOC101494208, LOC101494210, LOC101494218, LOC101494225, LOC101494233, LOC101494267, LOC101494268, LOC101494277, LOC101494282, LOC101494283, LOC101494287, LOC101494296, LOC101494300, LOC101494304, LOC101494334, LOC101494347, LOC101494362, LOC101494365, LOC101494396, LOC101494399, LOC101494433, LOC101494487, LOC101494498,
LOC101494518, LOC101494521, LOC101494561, LOC101494567, LOC101494639, LOC101494689, LOC101494706, LOC101494709, LOC101494741, LOC101494748, LOC101494749, LOC101494756, LOC101494816, LOC101494840, LOC101494863, LOC101494870, LOC101494873, LOC101494908, LOC101494909, LOC101494914, LOC101494929, LOC101494933, LOC101494959, LOC101494964, LOC101495004,
LOC101495018, LOC101495029, LOC101495038, LOC101495083, LOC101495104, LOC101495110, LOC101495117, LOC101495133, LOC101495148, LOC101495149, LOC101495175, LOC101495225, LOC101495229, LOC101495236, LOC101495246, LOC101495271, LOC101495286, LOC101495307, LOC101495311, LOC101495327, LOC101495338, LOC101495340, LOC101495350, LOC101495360, LOC101495373,
LOC101495381, LOC101495409, LOC101495428, LOC101495434, LOC101495473, LOC101495501, LOC101495503, LOC101495504, LOC101495529, LOC101495551, LOC101495552, LOC101495557, LOC101495616, LOC101495645, LOC101495657, LOC101495659, LOC101495663, LOC101495690, LOC101495697, LOC101495707, LOC101495721, LOC101495730, LOC101495741, LOC101495760, LOC101495772,
LOC101495814, LOC101495826, LOC101495831, LOC101495847, LOC101495864, LOC101495866, LOC101495869, LOC101495891, LOC101495910, LOC101495918, LOC101495932, LOC101495965, LOC101495974, LOC101495983, LOC101495988, LOC101496019, LOC101496034, LOC101496082, LOC101496084, LOC101496089, LOC101496105, LOC101496147, LOC101496148, LOC101496233, LOC101496235,
LOC101496240, LOC101496243, LOC101496247, LOC101496261, LOC101496262, LOC101496274, LOC101496287, LOC101496313, LOC101496316, LOC101496341, LOC101496390, LOC101496445, LOC101496454, LOC101496476, LOC101496503, LOC101496511, LOC101496512, LOC101496533, LOC101496545, LOC101496551, LOC101496606, LOC101496615, LOC101496628, LOC101496646, LOC101496652,
LOC101496664, LOC101496673, LOC101496676, LOC101496685, LOC101496688, LOC101496689, LOC101496712, LOC101496715, LOC101496720, LOC101496726, LOC101496749, LOC101496755, LOC101496757, LOC101496798, LOC101496827, LOC101496837, LOC101496845, LOC101496922, LOC101496975, LOC101496985, LOC101497018, LOC101497034, LOC101497079, LOC101497087, LOC101497088,
LOC101497114, LOC101497125, LOC101497139, LOC101497178, LOC101497185, LOC101497186, LOC101497190, LOC101497191, LOC101497214, LOC101497216, LOC101497235, LOC101497303, LOC101497309, LOC101497360, LOC101497367, LOC101497387, LOC101497395, LOC101497399, LOC101497405, LOC101497420, LOC101497429, LOC101497431, LOC101497451, LOC101497466, LOC101497467,
LOC101497503, LOC101497507, LOC101497514, LOC101497540, LOC101497570, LOC101497581, LOC101497601, LOC101497649, LOC101497666, LOC101497704, LOC101497734, LOC101497747, LOC101497787, LOC101497809, LOC101497822, LOC101497854, LOC101497892, LOC101497900, LOC101497914, LOC101497924, LOC101497945, LOC101497974, LOC101497979, LOC101497996, LOC101498008,
LOC101498015, LOC101498065, LOC101498081, LOC101498088, LOC101498103, LOC101498113, LOC101498128, LOC101498132, LOC101498139, LOC101498193, LOC101498256, LOC101498272, LOC101498314, LOC101498322, LOC101498362, LOC101498364, LOC101498370, LOC101498377, LOC101498401, LOC101498405, LOC101498420, LOC101498435, LOC101498441, LOC101498451, LOC101498479,
LOC101498485, LOC101498514, LOC101498555, LOC101498565, LOC101498581, LOC101498607, LOC101498650, LOC101498654, LOC101498670, LOC101498684, LOC101498688, LOC101498695, LOC101498700, LOC101498737, LOC101498760, LOC101498771, LOC101498791, LOC101498793, LOC101498801, LOC101498828, LOC101498837, LOC101498839, LOC101498847, LOC101498868, LOC101498901,
LOC101498934, LOC101498947, LOC101498974, LOC101499023, LOC101499030, LOC101499033, LOC101499046, LOC101499054, LOC101499055, LOC101499095, LOC101499105, LOC101499114, LOC101499118, LOC101499136, LOC101499171, LOC101499189, LOC101499202, LOC101499279, LOC101499297, LOC101499298, LOC101499321, LOC101499328, LOC101499337, LOC101499348, LOC101499355,
LOC101499381, LOC101499390, LOC101499420, LOC101499432, LOC101499441, LOC101499446, LOC101499482, LOC101499485, LOC101499488, LOC101499515, LOC101499517, LOC101499523, LOC101499558, LOC101499561, LOC101499585, LOC101499603, LOC101499615, LOC101499683, LOC101499686, LOC101499687, LOC101499692, LOC101499697, LOC101499699, LOC101499708, LOC101499714,
LOC101499742, LOC101499745, LOC101499756, LOC101499765, LOC101499780, LOC101499797, LOC101499801, LOC101499838, LOC101499865, LOC101499880, LOC101499887, LOC101500002, LOC101500014, LOC101500049, LOC101500055, LOC101500077, LOC101500089, LOC101500120, LOC101500125, LOC101500147, LOC101500149, LOC101500176, LOC101500184, LOC101500195, LOC101500200,
LOC101500213, LOC101500214, LOC101500244, LOC101500268, LOC101500274, LOC101500276, LOC101500288, LOC101500292, LOC101500298, LOC101500307, LOC101500316, LOC101500348, LOC101500375, LOC101500383, LOC101500451, LOC101500455, LOC101500459, LOC101500479, LOC101500486, LOC101500536, LOC101500552, LOC101500569, LOC101500577, LOC101500579, LOC101500597,
LOC101500615, LOC101500636, LOC101500678, LOC101500684, LOC101500693, LOC101500721, LOC101500733, LOC101500735, LOC101500748, LOC101500785, LOC101500797, LOC101500824, LOC101500827, LOC101500851, LOC101500859, LOC101500879, LOC101500883, LOC101500927, LOC101500935, LOC101500943, LOC101500968, LOC101500979, LOC101501065, LOC101501082, LOC101501083,
LOC101501084, LOC101501134, LOC101501143, LOC101501156, LOC101501170, LOC101501181, LOC101501193, LOC101501222, LOC101501240, LOC101501296, LOC101501298, LOC101501302, LOC101501311, LOC101501432, LOC101501514, LOC101501515, LOC101501558, LOC101501560, LOC101501570, LOC101501573, LOC101501584, LOC101501599, LOC101501606, LOC101501690, LOC101501722,
LOC101501729, LOC101501733, LOC101501735, LOC101501746, LOC101501747, LOC101501751, LOC101501800, LOC101501830, LOC101501881, LOC101501892, LOC101501925, LOC101501928, LOC101501929, LOC101501938, LOC101501941, LOC101501943, LOC101501991, LOC101501995, LOC101502003, LOC101502012, LOC101502035, LOC101502058, LOC101502068, LOC101502140, LOC101502151,
LOC101502160, LOC101502175, LOC101502184, LOC101502195, LOC101502220, LOC101502223, LOC101502241, LOC101502261, LOC101502263, LOC101502279, LOC101502305, LOC101502341, LOC101502359, LOC101502381, LOC101502421, LOC101502504, LOC101502509, LOC101502514, LOC101502542, LOC101502547, LOC101502599, LOC101502607, LOC101502673, LOC101502682, LOC101502693,
LOC101502695, LOC101502723, LOC101502777, LOC101502798, LOC101502816, LOC101502879, LOC101502892, LOC101502916, LOC101502924, LOC101502953, LOC101502957, LOC101502970, LOC101502995, LOC101503021, LOC101503051, LOC101503056, LOC101503082, LOC101503096, LOC101503113, LOC101503122, LOC101503135, LOC101503153, LOC101503158, LOC101503174, LOC101503176,
LOC101503185, LOC101503191, LOC101503212, LOC101503222, LOC101503240, LOC101503254, LOC101503260, LOC101503268, LOC101503280, LOC101503282, LOC101503286, LOC101503293, LOC101503306, LOC101503316, LOC101503337, LOC101503340, LOC101503380, LOC101503434, LOC101503474, LOC101503478, LOC101503506, LOC101503517, LOC101503548, LOC101503569, LOC101503574,
LOC101503607, LOC101503615, LOC101503619, LOC101503626, LOC101503643, LOC101503654, LOC101503673, LOC101503709, LOC101503710, LOC101503729, LOC101503773, LOC101503780, LOC101503801, LOC101503818, LOC101503837, LOC101503902, LOC101503927, LOC101503943, LOC101504000, LOC101504010, LOC101504011, LOC101504020, LOC101504029, LOC101504067, LOC101504135,
LOC101504144, LOC101504178, LOC101504180, LOC101504185, LOC101504189, LOC101504199, LOC101504278, LOC101504300, LOC101504301, LOC101504303, LOC101504331, LOC101504350, LOC101504352, LOC101504359, LOC101504366, LOC101504404, LOC101504437, LOC101504469, LOC101504489, LOC101504499, LOC101504516, LOC101504526, LOC101504540, LOC101504612, LOC101504645,
LOC101504647, LOC101504674, LOC101504692, LOC101504729, LOC101504733, LOC101504759, LOC101504772, LOC101504801, LOC101504811, LOC101504821, LOC101504826, LOC101504864, LOC101504873, LOC101504886, LOC101504898, LOC101504903, LOC101504910, LOC101504914, LOC101504924, LOC101504944, LOC101504954, LOC101504979, LOC101504993, LOC101505000, LOC101505002,
LOC101505037, LOC101505038, LOC101505049, LOC101505084, LOC101505096, LOC101505116, LOC101505131, LOC101505149, LOC101505155, LOC101505156, LOC101505163, LOC101505169, LOC101505180, LOC101505206, LOC101505208, LOC101505217, LOC101505218, LOC101505221, LOC101505228, LOC101505251, LOC101505311, LOC101505313, LOC101505323, LOC101505349, LOC101505372,
LOC101505379, LOC101505399, LOC101505442, LOC101505458, LOC101505507, LOC101505534, LOC101505541, LOC101505552, LOC101505563, LOC101505571, LOC101505587, LOC101505615, LOC101505629, LOC101505659, LOC101505680, LOC101505683, LOC101505698, LOC101505710, LOC101505711, LOC101505744, LOC101505768, LOC101505770, LOC101505774, LOC101505811, LOC101505812,
LOC101505835, LOC101505841, LOC101505847, LOC101505879, LOC101505889, LOC101505890, LOC101505899, LOC101505901, LOC101505942, LOC101505985, LOC101506009, LOC101506052, LOC101506058, LOC101506069, LOC101506085, LOC101506100, LOC101506135, LOC101506149, LOC101506165, LOC101506173, LOC101506179, LOC101506225, LOC101506249, LOC101506255, LOC101506260,
LOC101506272, LOC101506277, LOC101506284, LOC101506296, LOC101506311, LOC101506384, LOC101506393, LOC101506401, LOC101506424, LOC101506429, LOC101506459, LOC101506509, LOC101506512, LOC101506520, LOC101506535, LOC101506541, LOC101506543, LOC101506544, LOC101506549, LOC101506582, LOC101506597, LOC101506624, LOC101506689, LOC101506700, LOC101506803,
LOC101506838, LOC101506844, LOC101506847, LOC101506856, LOC101506901, LOC101506916, LOC101506927, LOC101506942, LOC101506966, LOC101506985, LOC101506989, LOC101506995, LOC101507013, LOC101507056, LOC101507100, LOC101507112, LOC101507133, LOC101507153, LOC101507163, LOC101507188, LOC101507201, LOC101507230, LOC101507247, LOC101507248, LOC101507249,
LOC101507252, LOC101507260, LOC101507263, LOC101507269, LOC101507287, LOC101507300, LOC101507308, LOC101507325, LOC101507329, LOC101507330, LOC101507376, LOC101507380, LOC101507440, LOC101507453, LOC101507473, LOC101507475, LOC101507499, LOC101507542, LOC101507545, LOC101507547, LOC101507569, LOC101507583, LOC101507589, LOC101507617, LOC101507647,
LOC101507650, LOC101507654, LOC101507696, LOC101507710, LOC101507718, LOC101507722, LOC101507754, LOC101507770, LOC101507784, LOC101507789, LOC101507803, LOC101507847, LOC101507857, LOC101507863, LOC101507882, LOC101507883, LOC101507890, LOC101507892, LOC101507905, LOC101507907, LOC101507909, LOC101507940, LOC101507941, LOC101507955, LOC101507959,
LOC101507988, LOC101508002, LOC101508016, LOC101508098, LOC101508121, LOC101508122, LOC101508124, LOC101508130, LOC101508131, LOC101508138, LOC101508191, LOC101508201, LOC101508225, LOC101508235, LOC101508260, LOC101508264, LOC101508281, LOC101508307, LOC101508314, LOC101508320, LOC101508330, LOC101508349, LOC101508351, LOC101508419, LOC101508427,
LOC101508428, LOC101508439, LOC101508447, LOC101508503, LOC101508527, LOC101508571, LOC101508581, LOC101508623, LOC101508624, LOC101508634, LOC101508661, LOC101508702, LOC101508741, LOC101508759, LOC101508772, LOC101508780, LOC101508818, LOC101508838, LOC101508885, LOC101508907, LOC101508929, LOC101508950, LOC101508954, LOC101508971, LOC101508977,
LOC101508978, LOC101509003, LOC101509023, LOC101509051, LOC101509105, LOC101509115, LOC101509116, LOC101509122, LOC101509135, LOC101509159, LOC101509166, LOC101509185, LOC101509208, LOC101509217, LOC101509241, LOC101509243, LOC101509249, LOC101509265, LOC101509273, LOC101509279, LOC101509281, LOC101509283, LOC101509291, LOC101509312, LOC101509341,
LOC101509342, LOC101509395, LOC101509413, LOC101509429, LOC101509432, LOC101509437, LOC101509441, LOC101509456, LOC101509459, LOC101509519, LOC101509522, LOC101509534, LOC101509544, LOC101509562, LOC101509565, LOC101509573, LOC101509583, LOC101509619, LOC101509637, LOC101509652, LOC101509654, LOC101509661, LOC101509665, LOC101509668, LOC101509715,
LOC101509731, LOC101509732, LOC101509746, LOC101509748, LOC101509750, LOC101509754, LOC101509755, LOC101509769, LOC101509823, LOC101509829, LOC101509841, LOC101509846, LOC101509870, LOC101509873, LOC101509933, LOC101509946, LOC101509963, LOC101509971, LOC101509985, LOC101509987, LOC101510013, LOC101510036, LOC101510038, LOC101510049, LOC101510073,
LOC101510074, LOC101510079, LOC101510083, LOC101510085, LOC101510136, LOC101510145, LOC101510149, LOC101510156, LOC101510159, LOC101510166, LOC101510170, LOC101510222, LOC101510237, LOC101510247, LOC101510268, LOC101510269, LOC101510277, LOC101510315, LOC101510320, LOC101510331, LOC101510351, LOC101510355, LOC101510359, LOC101510361, LOC101510416,
LOC101510449, LOC101510458, LOC101510467, LOC101510468, LOC101510506, LOC101510510, LOC101510523, LOC101510535, LOC101510550, LOC101510600, LOC101510605, LOC101510617, LOC101510663, LOC101510699, LOC101510715, LOC101510719, LOC101510737, LOC101510739, LOC101510753, LOC101510769, LOC101510780, LOC101510826, LOC101510833, LOC101510835, LOC101510836,
LOC101510873, LOC101510897, LOC101510908, LOC101510912, LOC101510913, LOC101510922, LOC101510972, LOC101511007, LOC101511011, LOC101511022, LOC101511024, LOC101511025, LOC101511042, LOC101511047, LOC101511090, LOC101511105, LOC101511134, LOC101511165, LOC101511175, LOC101511180, LOC101511236, LOC101511239, LOC101511252, LOC101511284, LOC101511288,
LOC101511306, LOC101511336, LOC101511338, LOC101511350, LOC101511381, LOC101511405, LOC101511432, LOC101511437, LOC101511465, LOC101511473, LOC101511485, LOC101511497, LOC101511499, LOC101511504, LOC101511509, LOC101511529, LOC101511554, LOC101511592, LOC101511600, LOC101511609, LOC101511621, LOC101511632, LOC101511674, LOC101511675, LOC101511677,
LOC101511727, LOC101511789, LOC101511816, LOC101511817, LOC101511829, LOC101511841, LOC101511846, LOC101511851, LOC101511865, LOC101511869, LOC101511887, LOC101511891, LOC101511893, LOC101511902, LOC101511957, LOC101511966, LOC101511999, LOC101512007, LOC101512029, LOC101512064, LOC101512082, LOC101512091, LOC101512135, LOC101512161, LOC101512163,
LOC101512181, LOC101512198, LOC101512229, LOC101512257, LOC101512261, LOC101512277, LOC101512282, LOC101512292, LOC101512294, LOC101512329, LOC101512381, LOC101512444, LOC101512454, LOC101512455, LOC101512474, LOC101512484, LOC101512497, LOC101512500, LOC101512517, LOC101512522, LOC101512540, LOC101512553, LOC101512559, LOC101512597, LOC101512602,
LOC101512637, LOC101512654, LOC101512668, LOC101512691, LOC101512701, LOC101512771, LOC101512787, LOC101512844, LOC101512878, LOC101512941, LOC101512960, LOC101512971, LOC101512987, LOC101512990, LOC101513018, LOC101513038, LOC101513046, LOC101513063, LOC101513081, LOC101513102, LOC101513114, LOC101513149, LOC101513164, LOC101513187, LOC101513191,
LOC101513198, LOC101513212, LOC101513233, LOC101513271, LOC101513289, LOC101513308, LOC101513329, LOC101513339, LOC101513393, LOC101513401, LOC101513404, LOC101513436, LOC101513453, LOC101513454, LOC101513467, LOC101513475, LOC101513480, LOC101513569, LOC101513574, LOC101513580, LOC101513599, LOC101513623, LOC101513627, LOC101513628, LOC101513633,
LOC101513653, LOC101513699, LOC101513712, LOC101513715, LOC101513727, LOC101513728, LOC101513744, LOC101513771, LOC101513795, LOC101513798, LOC101513819, LOC101513821, LOC101513829, LOC101513839, LOC101513863, LOC101513864, LOC101513956, LOC101513964, LOC101513965, LOC101513986, LOC101514054, LOC101514064, LOC101514072, LOC101514107, LOC101514122,
LOC101514175, LOC101514188, LOC101514288, LOC101514320, LOC101514327, LOC101514346, LOC101514355, LOC101514373, LOC101514389, LOC101514408, LOC101514451, LOC101514542, LOC101514552, LOC101514595, LOC101514620, LOC101514634, LOC101514669, LOC101514706, LOC101514722, LOC101514724, LOC101514775, LOC101514792, LOC101514800, LOC101514836, LOC101514845,
LOC101514850, LOC101514998, LOC101515002, LOC101515075, LOC101515084, LOC101515087, LOC101515088, LOC101515097, LOC101515105, LOC101515137, LOC101515143, LOC101515163, LOC101515165, LOC101515176, LOC101515192, LOC101515246, LOC101515304, LOC101515306, LOC101515315, LOC101515318, LOC101515328, LOC101515367, LOC101515368, LOC101515387, LOC101515424,
LOC101515432, LOC101515441, LOC101515455, LOC101515466, LOC101515487, LOC101515501, LOC101515505, LOC101515508, LOC101515533, LOC101515547, LOC101515556, LOC101515561, LOC101515573, LOC101515580, LOC101515595, LOC101515601, LOC101515627, LOC101515639, LOC101515660, LOC101515667, LOC101515673, LOC101515689, LOC101515698, LOC101515711, LOC101515717,
LOC101515726, LOC101515756, LOC101515767, LOC101515769, LOC105851046, LOC105851060, LOC105851071, LOC105851074, LOC105851077, LOC105851079, LOC105851091, LOC105851092, LOC105851101, LOC105851106, LOC105851110, LOC105851120, LOC105851121, LOC105851134, LOC105851147, LOC105851169, LOC105851206, LOC105851217, LOC105851223, LOC105851226, LOC105851233,
LOC105851234, LOC105851235, LOC105851238, LOC105851248, LOC105851266, LOC105851274, LOC105851275, LOC105851276, LOC105851285, LOC105851329, LOC105851330, LOC105851350, LOC105851360, LOC105851369, LOC105851401, LOC105851404, LOC105851407, LOC105851420, LOC105851421, LOC105851422, LOC105851440, LOC105851443, LOC105851463, LOC105851470, LOC105851488,
LOC105851498, LOC105851505, LOC105851515, LOC105851535, LOC105851536, LOC105851567, LOC105851570, LOC105851572, LOC105851597, LOC105851600, LOC105851611, LOC105851615, LOC105851630, LOC105851677, LOC105851689, LOC105851708, LOC105851710, LOC105851725, LOC105851729, LOC105851739, LOC105851740, LOC105851748, LOC105851755, LOC105851762, LOC105851766,
LOC105851790, LOC105851791, LOC105851811, LOC105851826, LOC105851834, LOC105851863, LOC105851869, LOC105851874, LOC105851884, LOC105851887, LOC105851910, LOC105851929, LOC105851950, LOC105851962, LOC105851991, LOC105851999, LOC105852004, LOC105852018, LOC105852028, LOC105852034, LOC105852041, LOC105852066, LOC105852079, LOC105852087, LOC105852095,
LOC105852099, LOC105852127, LOC105852140, LOC105852142, LOC105852143, LOC105852157, LOC105852160, LOC105852174, LOC105852180, LOC105852208, LOC105852218, LOC105852221, LOC105852237, LOC105852242, LOC105852262, LOC105852287, LOC105852295, LOC105852297, LOC105852309, LOC105852313, LOC105852317, LOC105852327, LOC105852328, LOC105852330, LOC105852337,
LOC105852342, LOC105852351, LOC105852353, LOC105852357, LOC105852364, LOC105852368, LOC105852370, LOC105852389, LOC105852392, LOC105852413, LOC105852437, LOC105852438, LOC105852459, LOC105852475, LOC105852481, LOC105852488, LOC105852500, LOC105852508, LOC105852512, LOC105852516, LOC105852517, LOC105852522, LOC105852540, LOC105852542, LOC105852557,
LOC105852565, LOC105852570, LOC105852591, LOC105852599, LOC105852615, LOC105852620, LOC105852621, LOC105852624, LOC105852631, LOC105852639, LOC105852667, LOC105852682, LOC105852692, LOC105852693, LOC105852696, LOC105852706, LOC105852724, LOC105852739, LOC105852743, LOC105852750, LOC105852761, LOC105852762, LOC105852769, LOC105852770, LOC105852772,
LOC105852778, LOC105852787, LOC105852798, LOC105852811, LOC105852842, LOC105852843, LOC105852844, LOC105852853, LOC105852864, LOC105852866, LOC105852877, LOC105852879, LOC105852884, LOC105852886, LOC105852900, LOC105852903, LOC105852904, LOC105852909, LOC105852910, LOC105852915, LOC105852933, LOC105852938, LOC105852940, LOC105852946, LOC105852951,
LOC105852993, LOC105852996, LOC105853010, LOC105853014, LOC105853017, LOC105853029, LOC105853058, LOC105853075, LOC105853079, LOC105853081, LOC105853093, LOC105853095, LOC105853096, LOC105853117, LOC105853122, LOC105853124, LOC105853132, LOC105853133, TRNAC-GCA, TRNAG-GCC, TRNAI-AAU, TRNAL-CAA, TRNAL-UAG, TRNAS-AGA, TRNAV-CAC,
UGT73P7, UGT79B24, UGT84F2, UGT85J2, UGT85K8, UGT92G3
